1,2-propanediol degradation in Natranaerovirga hydrolytica

Class: Polyol metabolism. Proteins placed by automatic annotation (unreviewed entries).

Member: phosphate propanoyltransferase (EC 2.3.1.222). Genes: EDC19_2678 (A0A4V2PZ12)
  propanoyl-CoA + phosphate = propanoyl phosphate + CoA [RHEA:28046]
